Biotin metabolism - Chryseobacterium indoltheticum
KEGG pathway cil00780
Organism: Chryseobacterium indoltheticum (Prokaryotes > Bacteria > Bacteroidota > Chryseobacterium)
Projected from a reference pathway through KEGG orthologs, so not all of it need apply to this organism.
Class: Metabolism > Metabolism of cofactors and vitamins

Biotin biosynthesis, pimeloyl-ACP/CoA => biotin (module M00123, complete in this genome):
Step 1: Pimeloyl-[acyl-carrier protein] => 8-Amino-7-oxononanoate. Pimeloyl-[acyl-carrier protein] + L-Alanine <=> 8-Amino-7-oxononanoate + Acyl-carrier protein + CO2 (R10124, EC 2.3.1.47). Catalysed by 8-amino-7-oxononanoate synthase: EG358_15125.
Step 2: New starting compound: Pimeloyl-CoA => 8-Amino-7-oxononanoate. Pimeloyl-CoA + L-Alanine <=> 8-Amino-7-oxononanoate + CoA + CO2 (R03210, EC 2.3.1.47). Catalysed by 8-amino-7-oxononanoate synthase: EG358_15125.
Step 3: 8-Amino-7-oxononanoate => 7,8-Diaminononanoate. S-Adenosyl-L-methionine + 8-Amino-7-oxononanoate <=> S-Adenosyl-4-methylthio-2-oxobutanoate + 7,8-Diaminononanoate (R03231, EC 2.6.1.62). Catalysed by adenosylmethionine---8-amino-7-oxononanoate aminotransferase: bioA (EG358_15110).
Step 4: 7,8-Diaminononanoate => Dethiobiotin. ATP + 7,8-Diaminononanoate + CO2 <=> ADP + Orthophosphate + Dethiobiotin (R03182, EC 6.3.3.3). Catalysed by dethiobiotin synthetase: bioD (EG358_15120).
Step 5: Dethiobiotin => Biotin. Dethiobiotin + Sulfur donor + 2 S-Adenosyl-L-methionine + 2 e- + 2 H+ <=> Biotin + 2 L-Methionine + 2 5'-Deoxyadenosine (R01078, EC 2.8.1.6). Catalysed by biotin synthase: bioB (EG358_15115).

Pimeloyl-ACP biosynthesis, BioC-BioH pathway, malonyl-ACP => pimeloyl-ACP (module M00572, partly present):
Step 1: Malonyl-[acyl-carrier protein] => Malonyl-[acp] methyl ester. Reaction R09543. No gene is listed for this step.
Step 2: Malonyl-[acp] methyl ester => 3-Ketoglutaryl-[acp] methyl ester. Malonyl-[acp] methyl ester + Malonyl-[acyl-carrier protein] <=> 3-Ketoglutaryl-[acp] methyl ester + CO2 + Acyl-carrier protein (R10115, EC 2.3.1.179, 2.3.1.41). Catalysed by 3-oxoacyl-[acyl-carrier-protein] synthase I: EG358_00165; 3-oxoacyl-[acyl-carrier-protein] synthase II: EG358_00105, fabF (EG358_02665), fabF (EG358_18710).
Step 3: 3-Ketoglutaryl-[acp] methyl ester => 3-Hydroxyglutaryl-[acp] methyl ester. 3-Ketoglutaryl-[acp] methyl ester + NADPH + H+ <=> 3-Hydroxyglutaryl-[acp] methyl ester + NADP+ (R10116, EC 1.1.1.100). Catalysed by 3-oxoacyl-[acyl-carrier protein] reductase: fabG (EG358_00170), fabG (EG358_01530).
Step 4: 3-Hydroxyglutaryl-[acp] methyl ester => Enoylglutaryl-[acp] methyl ester. 3-Hydroxyglutaryl-[acp] methyl ester <=> Enoylglutaryl-[acp] methyl ester + H2O (R10117, EC 4.2.1.59). Catalysed by 3-hydroxyacyl-[acyl-carrier-protein] dehydratase: EG358_00130.
Step 5: Enoylglutaryl-[acp] methyl ester => Glutaryl-[acp] methyl ester. Enoylglutaryl-[acp] methyl ester + NADPH + H+ <=> Glutaryl-[acp] methyl ester + NADP+ (R10118, EC 1.3.1.10). Catalysed by enoyl-[acyl-carrier protein] reductase I: EG358_11535.
Step 6: Glutaryl-[acp] methyl ester => 3-Ketopimeloyl-[acp] methyl ester. Glutaryl-[acp] methyl ester + Malonyl-[acyl-carrier protein] <=> 3-Ketopimeloyl-[acp] methyl ester + CO2 + Acyl-carrier protein (R10119, EC 2.3.1.179, 2.3.1.41). Catalysed by 3-oxoacyl-[acyl-carrier-protein] synthase I: EG358_00165; 3-oxoacyl-[acyl-carrier-protein] synthase II: EG358_00105, fabF.
Step 7: 3-Ketopimeloyl-[acp] methyl ester => 3-Hydroxypimeloyl-[acp] methyl ester. 3-Ketopimeloyl-[acp] methyl ester + NADPH + H+ <=> 3-Hydroxypimeloyl-[acp] methyl ester + NADP+ (R10120, EC 1.1.1.100). Catalysed by 3-oxoacyl-[acyl-carrier protein] reductase: fabG.
Step 8: 3-Hydroxypimeloyl-[acp] methyl ester => Enoylpimeloyl-[acp] methyl ester. 3-Hydroxypimeloyl-[acp] methyl ester <=> Enoylpimeloyl-[acp] methyl ester + H2O (R10121, EC 4.2.1.59). Catalysed by 3-hydroxyacyl-[acyl-carrier-protein] dehydratase: EG358_00130.
Step 9: Enoylpimeloyl-[acp] methyl ester => Pimeloyl-[acyl-carrier protein] methyl ester. Enoylpimeloyl-[acp] methyl ester + NADPH + H+ <=> Pimeloyl-[acyl-carrier protein] methyl ester + NADP+ (R10122, EC 1.3.1.10). Catalysed by enoyl-[acyl-carrier protein] reductase I: EG358_11535.
Step 10: Pimeloyl-[acyl-carrier protein] methyl ester => Pimeloyl-[acyl-carrier protein]. Reaction R09725. No gene is listed for this step.

Further reactions:
  8-Amino-7-(carboxyamino)nonanoate => Dethiobiotin. 8-Amino-7-(carboxyamino)nonanoate + ATP <=> Dethiobiotin + ADP + Orthophosphate (R12934, EC 6.3.3.3). Catalysed by dethiobiotin synthetase: bioD.
  Biotin => Biotinyl-5'-AMP. ATP + Biotin <=> Diphosphate + Biotinyl-5'-AMP (R01074, EC 6.3.4.15). Catalysed by BirA family transcriptional regulator, biotin operon repressor / biotin---[acetyl-CoA-carboxylase] ligase: EG358_02755.
  Biotinyl-5'-AMP => Holo-[carboxylase]. Biotinyl-5'-AMP + Apo-[carboxylase] <=> AMP + Holo-[carboxylase] (R05145, EC 6.3.4.15). Catalysed by BirA family transcriptional regulator, biotin operon repressor / biotin---[acetyl-CoA-carboxylase] ligase: EG358_02755.

Modules complete in this genome:
  Biotin biosynthesis, pimeloyl-ACP/CoA => biotin (M00123)
